Organism: Corynebacterium anserum. Proteins placed by automatic annotation (unreviewed entries).

Member: 3-hydroxyacyl-CoA dehydrogenase (EC 1.1.1.35). Genes: GP473_00710 (A0A7G7YLP6)
  a (3S)-3-hydroxyacyl-CoA + NAD(+) = a 3-oxoacyl-CoA + NADH + H(+) [RHEA:22432]

Pathway: fatty acid beta-oxidation (lipid metabolism) in Corynebacterium anserum.
